Cationic antimicrobial peptide (CAMP) resistance - Polaribacter vadi
KEGG pathway pob01503
Organism: Polaribacter vadi (Prokaryotes > Bacteria > Bacteroidota > Polaribacter)
The steps and any description are KEGG's general ones. This genome's genes are matched to them by orthology.
Class: Human Diseases > Drug resistance: antimicrobial

Cationic antimicrobial peptides (CAMPs) play an important role in host defense against microbial infection and are key components of the innate immune response. These are found among all classes of life ranging from prokaryotes to humans. In addition to the natural peptides, thousands of synthetic variants have been produced. CAMPs weaken the integrity of the bacterial inner and outer membranes and subsequently kill bacterial cells. On the other hand, bacteria have developed a number of mechanisms against CAMPs. These resistance mechanisms include decreased affinity to CAMPs by substitution of anionic cell surface constituents with cationic molecules; biosynthesis and crosslinking of cell envelope components; external trapping mechanisms that bind or neutralize the CAMPs by direct secretion of proteins, or the release of CAMPs binding molecules from the host cell surface; membrane efflux pumps; and production of peptidases.

## Interactions and regulation (reference wiring, genes placed by orthology)
Key: -> activation, -| inhibition, => induced expression, =| repressed expression, --- binding, -+- dissociation, ..> indirect effect, -/- lost interaction, ... state change.
LPB03_08525 [acrA]/LPB03_09175 [acrA]/LPB03_10935 [acrA] --- LPB03_08520 [acrB]/LPB03_09180 [acrB]/LPB03_10930 [acrB]
the complex of LPB03_08525 [acrA]/LPB03_09175 [acrA]/LPB03_10935 [acrA] + LPB03_08520 [acrB]/LPB03_09180 [acrB]/LPB03_10930 [acrB] --- LPB03_04540 [tolC] group (LPB03_04540 [tolC], LPB03_07905 [tolC], LPB03_08530 [tolC], LPB03_08565 [tolC], LPB03_11120 [tolC])
LPB03_00605 [lpxA] -> KDO2-lipid A

## Genes
LPB03_03605: N-acetylmuramoyl-L-alanine amidase [K01448; EC 3.5.1.28]
LPB03_00045: serine protease [K04771; EC 3.4.21.107]
LPB03_04135: peptidylprolyl isomerase [K03767; EC 5.2.1.8]
LPB03_07745: peptidylprolyl isomerase [K03767; EC 5.2.1.8]
LPB03_08525: efflux transporter periplasmic adaptor subunit [K03585]
LPB03_09175: efflux transporter periplasmic adaptor subunit [K03585]
LPB03_10935: efflux transporter periplasmic adaptor subunit [K03585]
LPB03_08520: multidrug transporter AcrB [K18138]
LPB03_09180: multidrug transporter AcrB [K18138]
LPB03_10930: multidrug transporter AcrB [K18138]
LPB03_04540: transporter [K12340]
LPB03_07905: transporter [K12340]
LPB03_08530: transporter [K12340]
LPB03_08565: transporter [K12340]
LPB03_11120: transporter [K12340]
LPB03_00605: acyl-[acyl-carrier-protein]--UDP-N-acetylglucosamine O-acyltransferase [K00677; EC 2.3.1.129]
